Organism: Stygiolobus azoricus FC6, genome GCF_009729035.1 (Crenarchaeota); 8 of 18 orthologous groups of one pathway present.

- GldA, Glycerol dehydrogenase (COG0371; EC 1.1.1.6): D1868_RS01095 (WP_156004950.1, 350 aa)
  glycerol + NAD(+) = dihydroxyacetone + NADH + H(+)
- PksG, 3-hydroxy-3-methylglutaryl CoA synthase (COG3425; EC 2.3.3.10): D1868_RS04830 (WP_156006084.1, 348 aa)
  acetoacetyl-CoA + acetyl-CoA + H2O = (3S)-3-hydroxy-3-methylglutaryl-CoA + CoA + H(+)
- HMG1, Hydroxymethylglutaryl-CoA reductase (COG1257; EC 1.1.1.34): D1868_RS04845 (WP_156006090.1, 411 aa)
  (R)-mevalonate + 2 NADP(+) + CoA = (3S)-3-hydroxy-3-methylglutaryl-CoA + 2 NADPH + 2 H(+)
- ERG12, Mevalonate kinase (COG1577; EC 2.7.1.36): D1868_RS09015 (WP_156007566.1, 320 aa)
  (R)-mevalonate + ATP = (R)-5-phosphomevalonate + ADP + H(+)
- ERG8, Phosphomevalonate kinase (COG3890; EC 2.7.4.2): D1868_RS00075 (WP_156004730.1, 321 aa)
  (R)-5-phosphomevalonate + ATP = (R)-5-diphosphomevalonate + ADP
- MVD1, Mevalonate pyrophosphate decarboxylase (COG3407; EC 4.1.1.33): D1868_RS00070 (WP_156004729.1, 324 aa)
  (R)-5-diphosphomevalonate + ATP = isopentenyl diphosphate + ADP + CO2 + phosphate
- LldD, Isopentenyl-diphosphate delta-isomerase (COG1304; EC 5.3.3.2): D1868_RS09610 (WP_156007671.1, 370 aa)
  isopentenyl diphosphate = dimethylallyl diphosphate
- IspA, Geranylgeranyl pyrophosphate synthase (COG0142; EC 2.5.1.10): D1868_RS09615 (WP_156007672.1, 328 aa), D1868_RS10420 (WP_156007815.1, 283 aa)
  isopentenyl diphosphate + (2E)-geranyl diphosphate = (2E,6E)-farnesyl diphosphate + diphosphate
Not found in this genome: GlpA (COG0578), GpsA (COG0240), DAK1 (COG2376), Idi (COG1443), Dxr (COG0743), IspD (COG1211), IspE (COG1947), IspF (COG0245), IspG (COG0821), IspH (COG0761)

Pathway or system: Isoprenoid biosynthesis.
